MapMan bin: Phytohormone action > signalling peptides > NCRP (non-cysteine-rich-peptide) category > IDL-peptide activity > IDA/IDL-precursor polypeptide
Species: Magnolia biondii
Database: MapMan bin assignment (PLAZA 5.0)
Identifier: 11.10.1.5.1
Parent bin: Phytohormone action > signalling peptides > NCRP (non-cysteine-rich-peptide) category > IDL-peptide activity

Genes assigned to this bin (1):
- MBI04_g06275_MAGBIO
